Protein biosynthesis > ribosome biogenesis > large ribosomal subunit (LSU) > LSU processome > pre-60S ribosomal subunit nuclear assembly > PES-BOP1-WDR12 (PeBoW) complex > component PES
Carica papaya, MapMan bin assignment (PLAZA 5.0)

Identifier: 17.1.2.2.1.10.1
Parent bin: Protein biosynthesis > ribosome biogenesis > large ribosomal subunit (LSU) > LSU processome > pre-60S ribosomal subunit nuclear assembly > PES-BOP1-WDR12 (PeBoW) complex

Genes assigned to this bin (1):
- Cpa.g.sc108.65
